Citric Acid Cycle in Pseudoxanthomonas indica P15
Subsystem of EMBL GEMs Pseudoxanthomonas indica P15, a genome-scale metabolic model of Pseudoxanthomonas indica P15. It holds 10 reactions and 14 genes.
The model file names no subsystems; reactions are grouped by the subsystem or pathway that their identifiers have in BiGG, VMH, KEGG or MetaCyc, so a group may be only a fragment of its pathway.

- CoA + S Succinyldihydrolipoamide → Succinyl-CoA + Dihydrolipoamide in the cytosol. Oxoglutarate dehydrogenase (dihydrolipoamide S-succinyltransferase) (EC 2.3.1.61), encoded by WP_079722564.1.
- ATP + CoA + Succinate ⇌ ADP + Phosphate + Succinyl-CoA in the cytosol. Succinyl-CoA synthetase (ADP-forming) (EC 6.2.1.5), encoded by WP_079724841.1 and WP_079724842.1.
- Fumarate + H2O ⇌ L-Malate in the cytosol. Fumarase (EC 4.2.1.2), encoded by WP_079722705.1 or WP_079724354.1.
- L-Malate + NAD+ ⇌ H+ + NADH + Oxaloacetate in the cytosol. Malate dehydrogenase (EC 1.1.1.37), encoded by WP_079723239.1.
- Acetyl-CoA + H2O + Oxaloacetate → Citrate + CoA + H+ in the cytosol. Citrate synthase (EC 2.3.3.3), encoded by WP_079723423.1 or WP_079724417.1.
- Citrate ⇌ Isocitrate in the cytosol. Aconitase (EC 4.2.1.3), encoded by WP_079726076.1 or WP_079726079.1.
- Cis-Aconitate + H2O ⇌ Isocitrate in the cytosol. Aconitase (half-reaction B, Isocitrate hydro-lyase) (EC 4.2.1.3), encoded by WP_079726076.1 or WP_079726079.1.
- Isocitrate + NADP+ ⇌ 2-Oxoglutarate + CO2 + NADPH in the cytosol. Isocitrate dehydrogenase (NADP) (EC 1.1.1.42), encoded by WP_079724068.1.
- 2-Oxoglutarate + CoA + NAD+ → CO2 + NADH + Succinyl-CoA in the cytosol. 2-Oxogluterate dehydrogenase (EC 2.3.1.61), encoded by (WP_079722563.1 and WP_079722564.1 and WP_079722565.1) or (WP_079722563.1 and WP_079722564.1 and WP_079723693.1).
- Citrate ⇌ Cis-Aconitate + H2O in the cytosol. Aconitase (half-reaction A, Citrate hydro-lyase) (EC 4.2.1.3), encoded by WP_079726076.1 or WP_079726079.1.

Genes: WP_079726076.1, WP_079726079.1, WP_079722564.1, WP_079722563.1, WP_079722565.1, WP_079723693.1, WP_079723423.1, WP_079724417.1, WP_079722705.1, WP_079724354.1, WP_079724068.1, WP_079723239.1, WP_079724841.1, WP_079724842.1